A KEGG organism pathway
Organism: Granulicatella adiacens (Prokaryotes > Bacteria > Bacilli > Granulicatella)
Projected from a reference pathway through KEGG orthologs, so not all of it need apply to this organism.
Only part of this genome's gene assignments is listed here.

## Reactions
- 5-Amino-6-(5'-phospho-D-ribitylamino)uracil => 5-Amino-6-(1-D-ribitylamino)uracil. 5-Amino-6-(5'-phospho-D-ribitylamino)uracil + H2O <=> 5-Amino-6-(1-D-ribitylamino)uracil + Orthophosphate (R07280, EC 3.1.3.104). Catalysed by 5-amino-6-(5-phospho-D-ribitylamino)uracil phosphatase: K8O88_00840.
- Riboflavin => FMN. ATP + Riboflavin <=> ADP + FMN (R00549, EC 2.7.1.26). Catalysed by riboflavin kinase / FMN adenylyltransferase: ribF (K8O88_09470).
- FMN => FAD. ATP + FMN <=> Diphosphate + FAD (R00161, EC 2.7.7.2). Catalysed by riboflavin kinase / FMN adenylyltransferase: ribF.
- Dimethylallyl diphosphate => Dimethylallyl phosphate. Dimethylallyl diphosphate + H2O <=> Dimethylallyl phosphate + Orthophosphate (R12896, EC 3.6.1.-). Catalysed by ADP-ribose diphosphatase: K8O88_07520.

Name of this pathway: Riboflavin metabolism - Granulicatella adiacens
KEGG pathway gad00740
Class: Metabolism > Metabolism of cofactors and vitamins
